EMBL GEMs Polynucleobacter necessarius STIR1: Glycine and Serine Metabolism
Organism: Polynucleobacter necessarius STIR1
6 reactions and 4 genes.
The model file names no subsystems; reactions are grouped by the subsystem or pathway that their identifiers have in BiGG, VMH, KEGG or MetaCyc, so a group may be only a fragment of its pathway.

reaction | equation | compartment | EC | gene rule | PMID
PGCD: Phosphoglycerate dehydrogenase | 3-Phospho-D-glycerate + NAD+ => 3-Phosphohydroxypyruvate + H+ + NADH | cytosol | 1.1.1.95 | - | -
PSERT: Phosphoserine transaminase | 3-Phosphohydroxypyruvate + L-Glutamate => 2-Oxoglutarate + O-Phospho-L-serine | cytosol | 2.6.1.52 | WP_012358196.1 | -
PSP_L: Phosphoserine phosphatase (L-serine) | H2O + O-Phospho-L-serine => Phosphate + L-Serine | cytosol | 3.1.3.3 | WP_012357875.1 | -
GHMT2r: Glycine hydroxymethyltransferase, reversible | L-Serine + 5,6,7,8-Tetrahydrofolate <=> Glycine + H2O + 5,10-Methylenetetrahydrofolate | cytosol | 2.1.2.1 | WP_012357367.1 | -
GLYAT: Glycine C-acetyltransferase | Acetyl-CoA + Glycine <=> L-2-Amino-3-oxobutanoate + CoA | cytosol | 2.3.1.37 | - | -
SERD_L: L-serine deaminase | L-Serine => Ammonium + Pyruvate | cytosol | 4.3.1.19 | WP_012358438.1 | -